One subsystem of AGORA2 Paenibacillus daejeonensis DSM 15491, a genome-scale metabolic model of Paenibacillus daejeonensis DSM 15491, version 2.01: 19 reactions and 25 genes.
Reactions are grouped by the subsystem they have in other AGORA2 strains.

1. aldehyde dehydrogenase (aminoacetaldehyde, nad[c]), EC 1.2.1.3
   Aminoacetaldehyde + Water + Nicotinamide adenine dinucleotide <-> Glycine + 2 proton + Nicotinamide adenine dinucleotide - reduced  (cytoplasm)
   Genes: g.29647.CDS.1826 or g.29647.CDS.4406

2. acetate kinase, EC 2.7.2.1
   Acetate + ATP <-> Acetyl phosphate + ADP  (cytoplasm)
   Genes: g.29647.CDS.4446 or g.29647.CDS.3567

3. phosphotransacetylase, EC 2.3.1.8
   Acetyl-CoA + hydrogenphosphate <-> Acetyl phosphate + Coenzyme A  (cytoplasm)

4. 2-Oxogluterate synthase, EC 1.2.4.2, 1.8.1.4, 2.3.1.61
   Carbon dioxide + Nicotinamide adenine dinucleotide - reduced + Succinyl-CoA -> 2-Oxoglutarate + Coenzyme A + Nicotinamide adenine dinucleotide  (cytoplasm)
   Genes: 1122917.3.peg.6227 or 1122917.3.peg.6228

5. alcohol dehydrogenase (glycerol), EC 1.1.1.1
   D-Glyceraldehyde + proton + Nicotinamide adenine dinucleotide - reduced <-> Glycerol + Nicotinamide adenine dinucleotide  (cytoplasm)
   Genes: g.29647.CDS.5691 or g.29647.CDS.4692 or g.29647.CDS.3487 or g.29647.CDS.4873 or g.29647.CDS.1477

6. alcohol dehydrogenase (butanol), EC 1.1.1.-
   butanol + Nicotinamide adenine dinucleotide <-> Butanal + proton + Nicotinamide adenine dinucleotide - reduced  (cytoplasm)
   Genes: g.29647.CDS.2406 and unknown gene

7. Dihydroxyacetone phosphotransferase, EC 2.7.1.121
   glycerone + Phosphoenolpyruvate -> Dihydroxyacetone phosphate + Pyruvate  (cytoplasm)
   Genes: g.29647.CDS.466

8. Methylglyoxal Synthase, EC 4.2.3.3
   Dihydroxyacetone phosphate -> methylglyoxal + hydrogenphosphate  (cytoplasm)
   Genes: g.29647.CDS.4554

9. Lactoylglutathione Lyase, EC 4.4.1.5
   Reduced glutathione + methylglyoxal -> (R)-S-lactoylglutathionate(1-)  (cytoplasm)
   Genes: g.29647.CDS.968

10. pyruvate formate lyase, EC 2.3.1.54
   Coenzyme A + Pyruvate -> Acetyl-CoA + Formate  (cytoplasm)
   Genes: g.29647.CDS.3356 or g.29647.CDS.3755

11. acetaldehyde dehydrogenase (acetylating), EC 1.2.1.10
   Acetaldehyde + Coenzyme A + Nicotinamide adenine dinucleotide <-> Acetyl-CoA + proton + Nicotinamide adenine dinucleotide - reduced  (cytoplasm)

12. Acetyl-CoA:carbon-dioxide ligase (ADP-forming), EC 6.4.1.2
   Acetyl-CoA + Carboxybiotin-carboxyl-carrier protein -> Holocarboxylase (biotin covalent bound to Lys residue of apoC) + Malonyl-CoA  (cytoplasm)
   Genes: g.29647.CDS.6214 and g.29647.CDS.6110

13. Lactaldehyde Dehydrogenase, EC 1.2.1.22
   Water + (S)-lactaldehyde + Nicotinamide adenine dinucleotide -> 2 proton + L-lactate + Nicotinamide adenine dinucleotide - reduced  (cytoplasm)
   Genes: g.29647.CDS.3276 and g.29647.CDS.3276

14. S lactate acetaldehyde lyase formate forming
   L-lactate -> Acetaldehyde + Formate  (cytoplasm)
   Genes: g.29647.CDS.5168

15. L-Lactate dehydrogenase, irreversible
   2 Ferricytochrome c + L-lactate -> 2 Ferrocytochrome C + 2 proton + Pyruvate  (cytoplasm)
   Genes: g.29647.CDS.1150

16. L-Lactate dehydrogenase (ubiquinone), EC 1.1.2.3
   L-lactate + Ubiquinone-8 -> Pyruvate + Ubiquinol-8  (cytoplasm)
   Genes: g.29647.CDS.1150

17. L-Lactate dehydrogenase (menaquinone), EC 1.1.2.3
   L-lactate + Menaquinone 8 -> Menaquinol 8 + Pyruvate  (cytoplasm)
   Genes: g.29647.CDS.1150

18. Malic Enzyme (NADP), EC 1.1.1.40
   L-malate + Nicotinamide adenine dinucleotide phosphate -> Carbon dioxide + Nicotinamide adenine dinucleotide phosphate - reduced + Pyruvate  (cytoplasm)
   Genes: g.29647.CDS.1196 or g.29647.CDS.2455

19. phosphoenolpyruvate carboxylase, EC 4.1.1.31
   Carbon dioxide + Water + Phosphoenolpyruvate -> proton + Oxaloacetate + hydrogenphosphate  (cytoplasm)
   Genes: g.29647.CDS.1694

Subsystem: Pyruvate metabolism